Pathway: Phosphatidylinositol signaling system - Sturnus vulgaris (common starling)
KEGG pathway svg04070
Organism: Sturnus vulgaris (common starling) (Eukaryotes > Animals > Birds > Passeriformes)
Derived from the reference map by orthology, which does not show that the pathway is active here.
Class: Environmental Information Processing > Signal transduction

## Reactions
1D-myo-Inositol 3-phosphate => myo-Inositol. 1D-myo-Inositol 3-phosphate + H2O <=> myo-Inositol + Orthophosphate (R01187, EC 3.1.3.25). Catalysed by myo-inositol-1(or 4)-monophosphatase: IMPA1 (106849845), IMPA2 (106849968).
1-Phosphatidyl-D-myo-inositol => 1,2-Diacyl-sn-glycerol + Inositol 1-phosphate. 1-Phosphatidyl-D-myo-inositol + H2O <=> Inositol 1-phosphate + 1,2-Diacyl-sn-glycerol (R03332, EC 3.1.4.11). Catalysed by phosphatidylinositol phospholipase C, gamma-1: 106855621, PLCG1 (106857738); phosphatidylinositol phospholipase C, delta: PLCD1 (106851594), PLCD3 (106858228), PLCD4 (106860321); phosphatidylinositol phospholipase C, beta: PLCB2 (106854762), PLCB4 (106865172), PLCB1 (106865174); phosphatidylinositol phospholipase C, gamma-2: PLCG2 (106852067); phosphatidylinositol phospholipase C, epsilon: PLCE1 (106852611); phosphatidylinositol phospholipase C, zeta: PLCZ1 (106849362).
Inositol 1-phosphate => myo-Inositol. Inositol 1-phosphate + H2O <=> myo-Inositol + Orthophosphate (R01185, EC 3.1.3.25). Catalysed by myo-inositol-1(or 4)-monophosphatase: IMPA1, IMPA2.
1,2-Diacyl-sn-glycerol => Phosphatidate. ATP + 1,2-Diacyl-sn-glycerol <=> ADP + Phosphatidate (R02240, EC 2.7.1.107). Catalysed by diacylglycerol kinase (ATP): DGKG (106849647), DGKE (106854353), DGKD (106855119), DGKI (106856329), DGKZ (106856519), DGKQ (106860333), DGKK (106862154), DGKH (106862457), DGKB (106864759).
Phosphatidate => CDP-diacylglycerol. CTP + Phosphatidate <=> Diphosphate + CDP-diacylglycerol (R01799, EC 2.7.7.41). Catalysed by phosphatidate cytidylyltransferase: CDS1 (106854860), CDS2 (106862861).
1-Phosphatidyl-D-myo-inositol => 1-Phosphatidyl-1D-myo-inositol 4-phosphate. ATP + 1-Phosphatidyl-D-myo-inositol <=> ADP + 1-Phosphatidyl-1D-myo-inositol 4-phosphate (R03361, EC 2.7.1.67). Catalysed by phosphatidylinositol 4-kinase A: PI4KA (106864865); phosphatidylinositol 4-kinase type 2: PI4K2A (106859021), PI4K2B (106862476); phosphatidylinositol 4-kinase B: PI4KB (106863781).
1-Phosphatidyl-1D-myo-inositol 4-phosphate => 1-Phosphatidyl-D-myo-inositol 4,5-bisphosphate. ATP + 1-Phosphatidyl-1D-myo-inositol 4-phosphate <=> ADP + 1-Phosphatidyl-D-myo-inositol 4,5-bisphosphate (R03469, EC 2.7.1.68). Catalysed by 1-phosphatidylinositol-4-phosphate 5-kinase: PIP5K1B (106849152), PIP5K1C (106857990), PIP5K1A (106863783).
1-Phosphatidyl-D-myo-inositol 4,5-bisphosphate => D-myo-Inositol 1,4,5-trisphosphate + 1,2-Diacyl-sn-glycerol. 1-Phosphatidyl-D-myo-inositol 4,5-bisphosphate + H2O <=> D-myo-Inositol 1,4,5-trisphosphate + 1,2-Diacyl-sn-glycerol (R03435, EC 3.1.4.11). Catalysed by phosphatidylinositol phospholipase C, gamma-1: 106855621, PLCG1; phosphatidylinositol phospholipase C, delta: PLCD1, PLCD3, PLCD4; phosphatidylinositol phospholipase C, beta: PLCB2, PLCB4, PLCB1; phosphatidylinositol phospholipase C, gamma-2: PLCG2; phosphatidylinositol phospholipase C, epsilon: PLCE1; phosphatidylinositol phospholipase C, zeta: PLCZ1.
D-myo-Inositol 1,4,5-trisphosphate => 1D-myo-Inositol 1,4-bisphosphate. D-myo-Inositol 1,4,5-trisphosphate + H2O <=> 1D-myo-Inositol 1,4-bisphosphate + Orthophosphate (R03394, EC 3.1.3.56). Catalysed by inositol polyphosphate 5-phosphatase INPP5A: INPP5A (106861935).
1D-myo-Inositol 1,4-bisphosphate => myo-Inositol 4-phosphate. 1D-myo-Inositol 1,3,4-trisphosphate + H2O <=> D-myo-Inositol 3,4-bisphosphate + Orthophosphate (R03427, EC 3.1.3.57). Catalysed by inositol polyphosphate 1-phosphatase: INPP1 (106863801).
myo-Inositol 4-phosphate => myo-Inositol. myo-Inositol 4-phosphate + H2O <=> myo-Inositol + Orthophosphate (R01186, EC 3.1.3.25). Catalysed by myo-inositol-1(or 4)-monophosphatase: IMPA1, IMPA2.
D-myo-Inositol 1,4,5-trisphosphate => 1D-myo-Inositol 1,3,4,5-tetrakisphosphate. ATP + D-myo-Inositol 1,4,5-trisphosphate <=> ADP + 1D-myo-Inositol 1,3,4,5-tetrakisphosphate (R03433, EC 2.7.1.127). Catalysed by 1D-myo-inositol-triphosphate 3-kinase: ITPKA (106848981), ITPKB (106853913).
1D-myo-Inositol 1,3,4,5-tetrakisphosphate => 1D-myo-Inositol 1,3,4-trisphosphate. 1D-myo-Inositol 1,3,4,5-tetrakisphosphate + H2O <=> 1D-myo-Inositol 1,3,4-trisphosphate + Orthophosphate (R03430, EC 3.1.3.56). Catalysed by inositol polyphosphate 5-phosphatase INPP5A: INPP5A.
1D-myo-Inositol 1,3,4-trisphosphate => D-myo-Inositol 3,4-bisphosphate. 1D-myo-Inositol 1,4-bisphosphate + H2O <=> myo-Inositol 4-phosphate + Orthophosphate (R03393, EC 3.1.3.57). Catalysed by inositol polyphosphate 1-phosphatase: INPP1.
1D-myo-Inositol 1,3,4-trisphosphate => 1D-myo-Inositol 1,3,4,6-tetrakisphosphate. ATP + 1D-myo-Inositol 1,3,4-trisphosphate <=> ADP + 1D-myo-Inositol 1,3,4,6-tetrakisphosphate (R03429, EC 2.7.1.159). Catalysed by inositol-1,3,4-trisphosphate 5/6-kinase / inositol-tetrakisphosphate 1-kinase: ITPK1 (106858038).
1D-myo-Inositol 1,3,4,6-tetrakisphosphate => 1D-myo-Inositol 1,3,4,5,6-pentakisphosphate. ATP + 1D-myo-Inositol 1,3,4,6-tetrakisphosphate <=> ADP + 1D-myo-Inositol 1,3,4,5,6-pentakisphosphate (R03478, EC 2.7.1.140). Catalysed by inositol-polyphosphate multikinase: IPMK (106863668).
1D-myo-Inositol 1,3,4,5,6-pentakisphosphate => Phytic acid. Phytic acid + ADP <=> 1D-myo-Inositol 1,3,4,5,6-pentakisphosphate + ATP (R05202, EC 2.7.1.158). Catalysed by inositol-pentakisphosphate 2-kinase: IPPK (106849258).
Phytic acid => 1-Diphosinositol pentakisphosphate. ATP + Phytic acid <=> ADP + 1-Diphosinositol pentakisphosphate (R05799, EC 2.7.4.24). Catalysed by inositol-hexakisphosphate/diphosphoinositol-pentakisphosphate 1-kinase: PPIP5K1 (106860121), PPIP5K2 (106863062).
1-Diphosinositol pentakisphosphate => 1D-myo-Inositol 1,5-bis(diphosphate) 2,3,4,6-tetrakisphosphate. ATP + 1-Diphosinositol pentakisphosphate <=> ADP + 1D-myo-Inositol 1,5-bis(diphosphate) 2,3,4,6-tetrakisphosphate (R10548, EC 2.7.4.21). Catalysed by inositol-hexakisphosphate 5-kinase: IP6K1 (106849249), IP6K3 (106851024), IP6K2 (106861832).
Phytic acid => 5-PP-InsP5. ATP + Phytic acid <=> ADP + 5-PP-InsP5 (R09087, EC 2.7.4.21). Catalysed by inositol-hexakisphosphate 5-kinase: IP6K1, IP6K3, IP6K2.
5-PP-InsP5 => 1D-myo-Inositol 1,5-bis(diphosphate) 2,3,4,6-tetrakisphosphate. ATP + 5-PP-InsP5 <=> ADP + 1D-myo-Inositol 1,5-bis(diphosphate) 2,3,4,6-tetrakisphosphate (R08964, EC 2.7.4.24). Catalysed by inositol-hexakisphosphate/diphosphoinositol-pentakisphosphate 1-kinase: PPIP5K1, PPIP5K2.
1D-myo-Inositol 1,3,4-trisphosphate => D-myo-Inositol 1,3-bisphosphate. 1D-myo-Inositol 1,3,4-trisphosphate + H2O <=> D-myo-Inositol 1,3-bisphosphate + Orthophosphate (R10950, EC 3.1.3.66). Catalysed by inositol polyphosphate-4-phosphatase: INPP4B (106854829), INPP4A (106863265).
D-myo-Inositol 1,3-bisphosphate => Inositol 1-phosphate. D-myo-Inositol 1,3-bisphosphate + H2O <=> Inositol 1-phosphate + Orthophosphate (R03330, EC 3.1.3.64). Catalysed by myotubularin: MTM1 (106856294).
1D-myo-Inositol 1,3,4,5-tetrakisphosphate => 1D-myo-Inositol 1,3,4,5,6-pentakisphosphate. ATP + 1D-myo-Inositol 1,3,4,5-tetrakisphosphate <=> ADP + 1D-myo-Inositol 1,3,4,5,6-pentakisphosphate (R10953, EC 2.7.1.151). Catalysed by inositol-polyphosphate multikinase: IPMK.
D-myo-Inositol 1,4,5-trisphosphate => 1D-myo-Inositol 1,4,5,6-tetrakisphosphate. ATP + D-myo-Inositol 1,4,5-trisphosphate <=> ADP + 1D-myo-Inositol 1,4,5,6-tetrakisphosphate (R05800, EC 2.7.1.151). Catalysed by inositol-polyphosphate multikinase: IPMK.
1D-myo-Inositol 1,4,5,6-tetrakisphosphate => 1D-myo-Inositol 1,3,4,5,6-pentakisphosphate. ATP + 1D-myo-Inositol 1,4,5,6-tetrakisphosphate <=> ADP + 1D-myo-Inositol 1,3,4,5,6-pentakisphosphate (R05801, EC 2.7.1.151). Catalysed by inositol-polyphosphate multikinase: IPMK.
1-Phosphatidyl-D-myo-inositol 4,5-bisphosphate => 1-Phosphatidyl-1D-myo-inositol 4-phosphate. 1-Phosphatidyl-D-myo-inositol 4,5-bisphosphate + H2O <=> 1-Phosphatidyl-1D-myo-inositol 4-phosphate + Orthophosphate (R04404, EC 3.1.3.36). Catalysed by inositol polyphosphate 5-phosphatase INPP5B/F: INPP5B (106856159), OCRL (106862170); inositol polyphosphate 5-phosphatase INPP5E: INPP5E (106855429); synaptojanin: SYNJ2 (106863327), SYNJ1 (106864120).
1-Phosphatidyl-1D-myo-inositol 4-phosphate => 1-Phosphatidyl-1D-myo-inositol 3,4-bisphosphate. ATP + 1-Phosphatidyl-1D-myo-inositol 4-phosphate <=> ADP + 1-Phosphatidyl-1D-myo-inositol 3,4-bisphosphate (R05795, EC 2.7.1.154). Catalysed by phosphatidylinositol-4-phosphate 3-kinase: PIK3C2G (106849361), PIK3C2B (106850913), PIK3C2A (106853208); phosphoinositide-3-kinase regulatory subunit alpha/beta/delta: PIK3R3 (106850601), PIK3R1 (106856206), PIK3R2 (106857134).
1-Phosphatidyl-1D-myo-inositol 3,4-bisphosphate => 1-Phosphatidyl-1D-myo-inositol 3-phosphate. D-myo-Inositol 3,4-bisphosphate + H2O <=> 1D-myo-Inositol 3-phosphate + Orthophosphate (R04372, EC 3.1.3.66). Catalysed by inositol polyphosphate-4-phosphatase: INPP4B, INPP4A.
1-Phosphatidyl-1D-myo-inositol 3-phosphate => 1-Phosphatidyl-D-myo-inositol. 1-Phosphatidyl-1D-myo-inositol 3-phosphate + H2O <=> 1-Phosphatidyl-D-myo-inositol + Orthophosphate (R03363, EC 3.1.3.64, 3.1.3.67). Catalysed by myotubularin: MTM1; phosphatidylinositol-3,4,5-trisphosphate 3-phosphatase and dual-specificity protein phosphatase PTEN: PTEN (106856712).
1-Phosphatidyl-D-myo-inositol => 1-Phosphatidyl-1D-myo-inositol 3-phosphate. ATP + 1-Phosphatidyl-D-myo-inositol <=> ADP + 1-Phosphatidyl-1D-myo-inositol 3-phosphate (R03362, EC 2.7.1.137, 2.7.1.154). Catalysed by phosphatidylinositol 3-kinase: PIK3C3 (106865028); phosphatidylinositol-4-phosphate 3-kinase: PIK3C2G, PIK3C2B, PIK3C2A; phosphoinositide-3-kinase regulatory subunit alpha/beta/delta: PIK3R3, PIK3R1, PIK3R2.
1-Phosphatidyl-1D-myo-inositol 3-phosphate => 1-Phosphatidyl-1D-myo-inositol 3,5-bisphosphate. ATP + 1-Phosphatidyl-1D-myo-inositol 3-phosphate <=> ADP + 1-Phosphatidyl-1D-myo-inositol 3,5-bisphosphate (R05802, EC 2.7.1.150). Catalysed by 1-phosphatidylinositol-3-phosphate 5-kinase: PIKFYVE (106855534).
1-Phosphatidyl-1D-myo-inositol 3,5-bisphosphate => 1-Phosphatidyl-1D-myo-inositol 5-phosphate. 1-Phosphatidyl-1D-myo-inositol 3,5-bisphosphate + H2O <=> 1-Phosphatidyl-1D-myo-inositol 5-phosphate + Orthophosphate (R10928, EC 3.1.3.95). Catalysed by myotubularin: MTM1; myotubularin-related protein 1/2: MTMR2 (106853971), MTMR1 (106856293); myotubularin-related protein 3/4: MTMR4 (106856270), MTMR3 (106864973); myotubularin-related protein 6/7/8: MTMR7 (106851488), MTMR8 (106853750), MTMR6 (106855216); myotubularin-related protein 14: MTMR14 (106850842).
1-Phosphatidyl-1D-myo-inositol 5-phosphate => 1-Phosphatidyl-D-myo-inositol 4,5-bisphosphate. ATP + 1-Phosphatidyl-1D-myo-inositol 5-phosphate <=> ADP + 1-Phosphatidyl-D-myo-inositol 4,5-bisphosphate (R05803, EC 2.7.1.149). Catalysed by 1-phosphatidylinositol-5-phosphate 4-kinase: PIP4K2A (106856674), PIP4K2B (106858591), PIP4K2C (106862677).
1-Phosphatidyl-D-myo-inositol 4,5-bisphosphate => Phosphatidylinositol-3,4,5-trisphosphate. ATP + 1-Phosphatidyl-D-myo-inositol 4,5-bisphosphate <=> ADP + Phosphatidylinositol-3,4,5-trisphosphate (R04545, EC 2.7.1.153). Catalysed by phosphatidylinositol-4,5-bisphosphate 3-kinase catalytic subunit alpha/beta/delta: PIK3CB (106849578), PIK3CA (106850308), PIK3CD (106858869); phosphoinositide-3-kinase regulatory subunit alpha/beta/delta: PIK3R3, PIK3R1, PIK3R2.
Phosphatidylinositol-3,4,5-trisphosphate => 1-Phosphatidyl-D-myo-inositol 4,5-bisphosphate. Phosphatidylinositol-3,4,5-trisphosphate + H2O <=> 1-Phosphatidyl-D-myo-inositol 4,5-bisphosphate + Orthophosphate (R04513, EC 3.1.3.67). Catalysed by phosphatidylinositol-3,4,5-trisphosphate 3-phosphatase and dual-specificity protein phosphatase PTEN: PTEN.
1-Phosphatidyl-D-myo-inositol 4,5-bisphosphate => 1-Phosphatidyl-1D-myo-inositol 5-phosphate. 1-Phosphatidyl-D-myo-inositol 4,5-bisphosphate + H2O <=> 1-Phosphatidyl-1D-myo-inositol 5-phosphate + Orthophosphate (R08981, EC 3.1.3.78). Catalysed by phosphatidylinositol-4,5-bisphosphate 4-phosphatase: PIP4P2 (106861992), PIP4P1 (106864465).
Phosphatidylinositol-3,4,5-trisphosphate => 1-Phosphatidyl-1D-myo-inositol 3,4-bisphosphate. Phosphatidylinositol-3,4,5-trisphosphate + H2O <=> 1-Phosphatidyl-1D-myo-inositol 3,4-bisphosphate + Orthophosphate (R09827, EC 3.1.3.36, 3.1.3.86). Catalysed by inositol polyphosphate 5-phosphatase INPP5B/F: INPP5B, OCRL; phosphatidylinositol-3,4,5-trisphosphate 5-phosphatase 1: INPP5D (106855114); phosphatidylinositol-3,4,5-trisphosphate 5-phosphatase 2: INPPL1 (106856572), 106859050; inositol polyphosphate 5-phosphatase INPP5E: INPP5E; synaptojanin: SYNJ2, SYNJ1.
1-Phosphatidyl-1D-myo-inositol 3,4-bisphosphate => 1-Phosphatidyl-1D-myo-inositol 4-phosphate. 1-Phosphatidyl-1D-myo-inositol 3,4-bisphosphate + H2O <=> 1-Phosphatidyl-1D-myo-inositol 4-phosphate + Orthophosphate (R06875, EC 3.1.3.64). Catalysed by myotubularin: MTM1.
1-Phosphatidyl-1D-myo-inositol 4-phosphate => 1,2-Diacyl-sn-glycerol + 1D-myo-Inositol 1,4-bisphosphate. 1-Phosphatidyl-1D-myo-inositol 4-phosphate + H2O <=> 1D-myo-Inositol 1,4-bisphosphate + 1,2-Diacyl-sn-glycerol (R10952, EC 3.1.4.11). Catalysed by phosphatidylinositol phospholipase C, gamma-1: 106855621, PLCG1; phosphatidylinositol phospholipase C, delta: PLCD1, PLCD3, PLCD4; phosphatidylinositol phospholipase C, beta: PLCB2, PLCB4, PLCB1; phosphatidylinositol phospholipase C, gamma-2: PLCG2; phosphatidylinositol phospholipase C, epsilon: PLCE1; phosphatidylinositol phospholipase C, zeta: PLCZ1.
1-Phosphatidyl-1D-myo-inositol 4-phosphate => 1-Phosphatidyl-D-myo-inositol. 1-Phosphatidyl-1D-myo-inositol 4-phosphate + H2O <=> 1-Phosphatidyl-D-myo-inositol + Orthophosphate (R11680, EC 3.1.3.-). Catalysed by phosphatidylinositol 4-phosphatase: SACM1L (106861331); phosphatidylinositol 4-phosphatase: INPP5F (106859486).
1-Phosphatidyl-D-myo-inositol => 1-Phosphatidyl-1D-myo-inositol 5-phosphate. ATP + 1-Phosphatidyl-D-myo-inositol <=> ADP + 1-Phosphatidyl-1D-myo-inositol 5-phosphate (R10951, EC 2.7.1.150). Catalysed by 1-phosphatidylinositol-3-phosphate 5-kinase: PIKFYVE.

## Other genes on the map
CALM1 (106849330): calmodulin [K02183]
CALM2 (106853805): calmodulin [K02183]
106856865: calmodulin [K02183]
CALML4 (106860118): calmodulin [K02183]
PRKCA (106856952): protein kinase C alpha type [K02677; EC 2.7.11.13]
ITPR1 (106851697): inositol 1,4,5-trisphosphate receptor type 1 isoform X1 [K04958]
ITPR2 (106860950): inositol 1,4,5-trisphosphate receptor type 2 isoform X1 [K04959]
ITPR3 (106851022): inositol 1,4,5-trisphosphate receptor type 3 [K04960]
BPNT2 (106851263): inositol monophosphatase 3 [K15759; EC 3.1.3.7]
PRKCB (106859275): protein kinase C beta type isoform X1 [K19662; EC 2.7.11.13]
